Organism: Micromonas commoda
Source: MapMan bin assignment (PLAZA 5.0)

Genes assigned to this bin (1):
- MCO14G267

MapMan bin: RNA processing > pre-mRNA splicing > spliceosome-associated non-snRNP MOS4-associated complex (MAC) > core components > component PRL1/MAC2
Identifier: 16.2.5.1.3
Parent bin: RNA processing > pre-mRNA splicing > spliceosome-associated non-snRNP MOS4-associated complex (MAC) > core components
